Glycerophospholipid metabolism in Tateyamaria omphalii

Class: Membrane lipid metabolism. Proteins placed by automatic annotation (unreviewed entries).

Member: glycerol-3-phosphate dehydrogenase [NAD(P)(+)] (EC 1.1.1.94); glycerol-3-phosphate dehydrogenase (NAD(+)) (EC 1.1.1.8). Genes: gpsA (BWR18_16370, A0A1P8MYN1)
  sn-glycerol 3-phosphate + NAD(+) = dihydroxyacetone phosphate + NADH + H(+) [RHEA:11092]
  sn-glycerol 3-phosphate + NADP(+) = dihydroxyacetone phosphate + NADPH + H(+) [RHEA:11096]
